Organism: Erigeron canadensis
Source: MapMan bin assignment (PLAZA 5.0)

3-hydroxyisobutyrate dehydrogenase (1):
ECA248G1201

Methylmalonate-semialdehyde dehydrogenase (2):
ECA234G4593, ECA236G0693

MapMan bin: Amino acid metabolism > degradation > branched-chain amino acid > valine
Identifier: 4.2.7.6
Parent bin: Amino acid metabolism > degradation > branched-chain amino acid
Child terms with annotated genes: Amino acid metabolism > degradation > branched-chain amino acid > valine > 3-hydroxyisobutyrate dehydrogenase (1); Amino acid metabolism > degradation > branched-chain amino acid > valine > methylmalonate-semialdehyde dehydrogenase (2)
